Phospholipid biosynthesis in Opitutaceae bacterium TAV5

Genome GCA_000242935.3 (Verrucomicrobiota); 6 of 8 orthologous groups present.

- PlsC, 1-acyl-sn-glycerol-3-phosphate acyltransferase (COG0204; EC 2.3.1.51): OPIT5_01495 (AHF89129.1, 218 aa), OPIT5_06815 (AHF89975.1, 218 aa), OPIT5_11070 (AHF90655.1, 274 aa), OPIT5_16280 (AHF91552.1, 761 aa), OPIT5_20225 (AHF92224.1, 269 aa), OPIT5_26155 (AHF93181.1, 720 aa)
- CdsA, CDP-diglyceride synthetase (COG0575; EC 2.7.7.41): OPIT5_25160 (AHF93005.1, 283 aa)
- Cls, Phosphatidylserine/phosphatidylglycerophosphate/cardiolipin synthase (COG1502; EC 2.7.8.8): OPIT5_20475 (AHF92268.1, 479 aa)
- Psd, Phosphatidylserine decarboxylase (COG0688; EC 4.1.1.65): OPIT5_27140 (AHF93347.1, 313 aa)
- PgsA, Phosphatidylglycerophosphate synthase (COG0558; EC 2.7.8.5): OPIT5_06805 (AHF89973.1, 205 aa), OPIT5_19915 (AHF92174.1, 201 aa)
- PgpA, Phosphatidylglycerophosphatase A (COG1267; EC 3.1.3.27): OPIT5_19910 (AHF92173.1, 185 aa)
Not found in this genome: PlsB (COG2937), PgpB (COG0671)
